Organism: Cucumis sativus
Source: CucumberCyc enzyme list, placed on PMN pathways by enzyme name (computationally predicted pathway/genome database)

Reactions in order:
1. GDP + a reduced thioredoxin => dGDP + an oxidized thioredoxin + H2O (EC 1.17.4.1)
   enzyme: ribonucleoside-diphosphate reductase, encoded by Cucsa.156130, Cucsa.101340
2. ATP + dGDP => ADP + dGTP (EC 2.7.4.6)
   no enzyme is linked to this step in the database

Genes (2): Cucsa.156130, Cucsa.101340

The pathway described above is: guanosine deoxyribonucleotides de novo biosynthesis I

Identifier: PWY-7226
Pathway class: Guanosine Deoxyribonucleotide De Novo Biosynthesis
Part of: superpathway of purine nucleotides de novo biosynthesis I; superpathway of guanosine nucleotides de novo biosynthesis I
Linked pathways: GDP -> guanosine ribonucleotides de novo biosynthesis
Evidence in the reference record: experimental

Summary (from the reference record of this pathway):
Once the ribonucleoside GDP is formed (see guanosine ribonucleotides de novo biosynthesis), it can be reduced to the deoxy form dGDP by the enzyme ribonucleoside diphosphate reductase. This enzyme can only accept ribonucleoside diphosphates, and are inacative with the mono- or triphosphate forms. dGDP is phosphorylated to the DNA precursor dGTP by the broad-substrate range nucleoside diphosphate kinase. This pathway is universal, and is found in archaea, bacteria, plants, fungi and animals.
